MapMan bin: Protein homeostasis > proteolysis > metallopeptidase activities > aminopeptidase activities > M20-class IAA-amino acid hydrolase
Species: Eucalyptus grandis
Database: MapMan bin assignment (PLAZA 5.0)
Identifier: 19.4.5.6.6
Parent bin: Protein homeostasis > proteolysis > metallopeptidase activities > aminopeptidase activities

Genes assigned to this bin (11):
Eucgr.C03922, Eucgr.K00453, Eucgr.K02598, LOC104424248, LOC104426058, LOC104426062, LOC104427760, LOC104433564, LOC104438186, LOC104449939, LOC104450511
